Aliivibrio_finisterrensis_MAG_02_testmultiplegenomes (TheMEMOLab/SalmonMicrobialGenomeAtlas_SMGA): genome-scale metabolic model of Aliivibrio finisterrensis
File Aliivibrio_finisterrensis_MAG_02_testmultiplegenomes.mat in the GitHub repository TheMEMOLab/SalmonMicrobialGenomeAtlas_SMGA.
Created by DEMETER, Molecular Systems Physiology group

The model has 1238 reactions, 1083 metabolites and 1041 genes. Metabolites by compartment: cytosol 983, extracellular space 100.

Subsystems (reactions, genes):
- Glycerophospholipid metabolism: 152, 30
- Transport, extracellular: 113, 188
- Exchange/demand reaction: 109, 115
- Fatty acid synthesis: 82, 27
- Nucleotide interconversion: 80, 58
- Glycolysis/gluconeogenesis: 35, 40
- Cell wall biosynthesis: 34, 32
- Lipopolysaccharide biosynthesis: 30, 24
- Folate metabolism: 23, 21
- Fatty acid oxidation: 22, 12
- Ubiquinone and other terpenoid-quinone biosynthesis: 22, 15
- Arginine and proline metabolism: 22, 32
- Pyrimidine synthesis: 22, 11
- Methionine and cysteine metabolism: 21, 33
- Glycine, serine, alanine, and threonine metabolism: 21, 37
- Pyruvate metabolism: 19, 36
- Pentose phosphate pathway: 19, 22
- Citric acid cycle: 18, 22
- Aminosugar metabolism: 18, 36
- Peptide metabolism: 18, 6
- NAD metabolism: 18, 19
- Vitamin B12 metabolism: 17, 11
- Valine, leucine, and isoleucine metabolism: 16, 18
- Reactions with no subsystem: 16, 29
- Purine synthesis: 15, 18
- Pyrimidine catabolism: 14, 14
- Vitamin B6 metabolism: 14, 9
- Histidine metabolism: 13, 14
- Terpenoid backbone biosynthesis: 13, 8
- Starch and sucrose metabolism: 12, 9
- CoA synthesis: 11, 8
- Alanine and aspartate metabolism: 11, 19
- Phenylalanine metabolism: 11, 18
- Lysine metabolism: 11, 9
- Tryptophan metabolism: 10, 12
- Purine catabolism: 10, 13
- Glutamate metabolism: 10, 19
- Vitamin B2 metabolism: 10, 15
- Pentose and glucuronate interconversions: 9, 12
- Fructose and mannose metabolism: 9, 11
- Heme synthesis: 8, 7
- Tyrosine metabolism: 7, 12
- Glutathione metabolism: 7, 15
- Thiamine metabolism: 7, 6
- Biotin metabolism: 6, 7
- Glyoxylate and dicarboxylate metabolism: 6, 9
- Galactose metabolism: 6, 14
- Propanoate metabolism: 5, 12
- Urea cycle: 5, 12
- Cholesterol metabolism: 5, 4
- Sulfur metabolism: 5, 10
- Nucleotide salvage pathway: 4, 4
- Unassigned: 4, 4
- Beta-alanine metabolism: 3, 3
- Tetrahydrobiopterin metabolism: 3, 2
- Nitrogen metabolism: 3, 2
- Inositol phosphate metabolism: 3, 1
- ROS detoxification: 3, 3
- Butanoate metabolism: 2, 3
- Methane metabolism: 2, 2
- Nucleotide sugar metabolism: 2, 5
- Histone phosphorylation: 2, 3
- Oxidative phosphorylation: 2, 5
- Others: 2, 3
- Aminobenzoate degradation: 1, 2
- Miscellaneous: 1, 2
- Biosynthesis of siderophore group nonribosomal peptides: 1, 1
- Squalene and cholesterol synthesis: 1, 3
- Selenoamino acid metabolism: 1, 1
- Plant polysaccharide degradation: 1, 1